One subsystem of 16bestgem Saccharina japonica, a genome-scale metabolic model of Saccharina japonica: 3 reactions and 3 genes.

reaction | equation | compartment | EC | gene rule | PMID
RXN-14903 | an electron-transfer quinone + L-proline => an electron-transfer quinol + H+ + (S)-1-pyrroline-5-carboxylate | cytosol | - | SJ09783 | -
L-glutamate 5-semialdehyde dehydratase (spontaneous) | H+ + H2O + (S)-1-pyrroline-5-carboxylate <=> L-glutamate-5-semialdehyde | cytosol | - | - | -
L-Glutamate 5-semialdehyde:NAD+ oxidoreductase | L-glutamate-5-semialdehyde + H2O + NAD+ => L-glutamate + NADH + 2 H+ | cytosol | - | (SJ10107) or (SJ06141) | -

Subsystem: L-proline degradation I